Organism: Plasmodium chabaudi chabaudi. Proteins placed by automatic annotation (unreviewed entries).

Sub-pathway: IMP from hypoxanthine
Step 1 of 1: hypoxanthine phosphoribosyltransferase (EC 2.4.2.8); xanthine phosphoribosyltransferase (EC 2.4.2.22). Genes: PCHAS_1211500 (A0A077TRQ3)
  GMP + diphosphate = guanine + 5-phospho-alpha-D-ribose 1-diphosphate [RHEA:25424]
  IMP + diphosphate = hypoxanthine + 5-phospho-alpha-D-ribose 1-diphosphate [RHEA:17973]
  XMP + diphosphate = xanthine + 5-phospho-alpha-D-ribose 1-diphosphate [RHEA:10800]

Not placed at a step:
Other members. Genes: PCHAS_1349000 (A0A077TRL7)

Pathway: IMP biosynthesis via salvage pathway (purine metabolism) in Plasmodium chabaudi chabaudi.
